One subsystem of EMBL GEMs Salinicoccus qingdaonensis CGMCC 1 8895, a genome-scale metabolic model of Salinicoccus qingdaonensis CGMCC 1 8895: 21 reactions.
The model file names no subsystems; reactions are grouped by the subsystem or pathway that their identifiers have in BiGG, VMH, KEGG or MetaCyc, so a group may be only a fragment of its pathway.

- 2',3'-Cyclic AMP [extracellular space] <-> 2',3'-Cyclic AMP [periplasm]. 23cAMP transport via diffusion (extracellular to periplasm), no gene assigned.
- 2',3'-Cyclic CMP [extracellular space] <-> 2',3'-Cyclic CMP [periplasm]. 23cCMP transport via diffusion (extracellular to periplasm), no gene assigned.
- 2',3'-Cyclic GMP [extracellular space] <-> 2',3'-Cyclic GMP [periplasm]. 23cGMP transport via diffusion (extracellular to periplasm), no gene assigned.
- 2',3'-Cyclic UMP [extracellular space] <-> 2',3'-Cyclic UMP [periplasm]. 23cUMP transport via diffusion (extracellular to periplasm), no gene assigned.
- L-Aspartate [extracellular space] <-> L-Aspartate [periplasm]. L-aspartate transport via diffusion (extracellular to periplasm), no gene assigned.
- Butanesulfonate [extracellular space] <-> Butanesulfonate [periplasm]. Butanesulfonate transport via diffusion (extracellular to periplasm), no gene assigned.
- Cadmium [extracellular space] <-> Cadmium [periplasm]. Cadmium (Cd+2) transport via diffusion (extracellular to periplasm), no gene assigned.
- L-Carnitine [extracellular space] <-> L-Carnitine [periplasm]. L-carnitine transport via diffusion (extracellular to periplasm), no gene assigned.
- Cu+ [extracellular space] <-> Cu+ [periplasm]. Copper (Cu+1) transport via diffusion (extracellular to periplasm), no gene assigned.
- Fe2+ [extracellular space] <-> Fe2+ [periplasm]. Iron (II) transport via diffusion (extracellular to periplasm), no gene assigned.
- Guanosine [extracellular space] <-> Guanosine [periplasm]. Guanosine transport via diffusion (extracellular to periplasm), no gene assigned.
- H2O [extracellular space] <-> H2O [periplasm]. H2O transport via diffusion (extracellular to periplasm), spontaneous (no gene).
- Myo-Inositol [extracellular space] <-> Myo-Inositol [periplasm]. Inositol transport via diffusion (extracellular to periplasm), no gene assigned.
- L-alanine-L-glutamate [extracellular space] <-> L-alanine-L-glutamate [periplasm]. L-alanyl-L-glutamate transport via diffusion (extracellular to periplasm), no gene assigned.
- L-Lysine [extracellular space] <-> L-Lysine [periplasm]. L-lysine transport via diffusion (extracellular to periplasm), no gene assigned.
- Melibiose [extracellular space] <-> Melibiose [periplasm]. Melibiose transport via diffusion (extracellular to periplasm), no gene assigned.
- Mn2+ [extracellular space] <-> Mn2+ [periplasm]. Manganese (Mn+2) transport via diffusion (extracellular to periplasm), no gene assigned.
- Ammonium [extracellular space] <-> Ammonium [periplasm]. Ammonia transport via diffusion (extracellular to periplasm), spontaneous (no gene).
- Phosphate [extracellular space] <-> Phosphate [periplasm]. Phosphate transport via diffusion (extracellular to periplasm), no gene assigned.
- Propionate (n-C3:0) [extracellular space] <-> Propionate (n-C3:0) [periplasm]. Propionate transport via diffusion, no gene assigned.
- Taurine [extracellular space] <-> Taurine [periplasm]. Taurine transport via diffusion (extracellular to periplasm), no gene assigned.

Subsystem: Transport, Outer Membrane Porin